alpha-Linolenic acid metabolism - Phaeodactylum tricornutum
KEGG pathway pti00592
Organism: Phaeodactylum tricornutum (Eukaryotes > Protists > Stramenopiles > Diatoms)
Derived from the reference map by orthology, which does not show that the pathway is active here.
Class: Metabolism > Lipid metabolism

[Reactions]
OPC8-CoA => trans-2-Enoyl-OPC8-CoA. OPC8-CoA + FAD <=> trans-2-Enoyl-OPC8-CoA + FADH2 (R07888, EC 1.3.3.6). Catalysed by acyl-CoA oxidase: AOX1 (PHATRDRAFT_19979).
3-Oxo-OPC8-CoA => OPC6-CoA. OPC6-CoA + Acetyl-CoA <=> CoA + 3-Oxo-OPC8-CoA (R07891, EC 2.3.1.16). Catalysed by acetyl-CoA acyltransferase 1: KCT1 (PHATRDRAFT_41969).
OPC6-CoA => trans-2-Enoyl-OPC6-CoA. OPC6-CoA + FAD <=> trans-2-Enoyl-OPC6-CoA + FADH2 (R07892, EC 1.3.3.6). Catalysed by acyl-CoA oxidase: AOX1.
3-Oxo-OPC6-CoA => OPC4-CoA. OPC4-CoA + Acetyl-CoA <=> CoA + 3-Oxo-OPC6-CoA (R07895, EC 2.3.1.16). Catalysed by acetyl-CoA acyltransferase 1: KCT1.
OPC4-CoA => trans-2-Enoyl-OPC4-CoA. OPC4-CoA + FAD <=> trans-2-Enoyl-OPC4-CoA + FADH2 (R07896, EC 1.3.3.6). Catalysed by acyl-CoA oxidase: AOX1.
3-Oxo-OPC4-CoA => (+)-7-Isojasmonic acid CoA. (+)-7-Isojasmonic acid CoA + Acetyl-CoA <=> CoA + 3-Oxo-OPC4-CoA (R07899, EC 2.3.1.16). Catalysed by acetyl-CoA acyltransferase 1: KCT1.
Phosphatidylcholine => (9Z,12Z,15Z)-Octadecatrienoic acid. Phosphatidylcholine + H2O <=> 1-Acyl-sn-glycero-3-phosphocholine + (9Z,12Z,15Z)-Octadecatrienoic acid (R07859, EC 3.1.1.4). Catalysed by TAG lipase / steryl ester hydrolase / phospholipase A2 / LPA acyltransferase: PHATRDRAFT_1971.
